EMBL GEMs Akkermansia glycaniphila: Pyruvate metabolism
Organism: Akkermansia glycaniphila
6 reactions and 4 genes.
The model file names no subsystems; reactions are grouped by the subsystem or pathway that their identifiers have in BiGG, VMH, KEGG or MetaCyc, so a group may be only a fragment of its pathway.

- Acetate + ATP <-> Acetyl phosphate + ADP in the cytosol. Acetate kinase (EC 2.7.2.15), no gene assigned.
- Acetyl-CoA + Phosphate <-> Acetyl phosphate + CoA in the cytosol. Phosphotransacetylase (EC 2.3.1.8), encoded by WP_067776071.1.
- Ethanol + NAD+ <-> Acetaldehyde + H+ + NADH in the cytosol. Alcohol dehydrogenase (ethanol) (EC 1.1.1.71), no gene assigned.
- Acetol + H+ + NADPH -> (S)-Propane-1,2-diol + NADP+ in the cytosol. Aldose reductase (acetol), no gene assigned.
- H+ + Oxaloacetate -> CO2 + Pyruvate in the cytosol. Oxaloacetate decarboxylase (EC 4.1.1.3), encoded by WP_067772378.1 or WP_067774120.1.
- CoA + 2 Flavodoxin semi oxidized + Pyruvate -> Acetyl-CoA + CO2 + 2 Flavodoxin reduced + H+ in the cytosol. Pyruvate synthase, encoded by WP_067773479.1.

Genes: WP_067772378.1, WP_067774120.1, WP_067773479.1, WP_067776071.1